Tetrahydrofolate biosynthesis in Pedobacter yulinensis

Class: Cofactor biosynthesis. Proteins placed by automatic annotation (unreviewed entries).

Sub-pathway: 2-amino-4-hydroxy-6-hydroxymethyl-7,8-dihydropteridine diphosphate from 7,8-dihydroneopterin triphosphate
Step 3 of 4: dihydroneopterin aldolase (EC 4.1.2.25). Genes: folB (C7T94_09810, A0A2T3HKH4)
  7,8-dihydroneopterin = 6-hydroxymethyl-7,8-dihydropterin + glycolaldehyde [RHEA:10540]

Sub-pathway: 5,6,7,8-tetrahydrofolate from 7,8-dihydrofolate
Step 1 of 1: dihydrofolate reductase (EC 1.5.1.3). Genes: C7T94_15705 (A0A2T3HIH5)
  (6S)-5,6,7,8-tetrahydrofolate + NADP(+) = 7,8-dihydrofolate + NADPH + H(+) [RHEA:15009]

Not placed at a step:
Other members. Genes: folK (C7T94_13180, A0A2T3HM21)
